Organism: Aspergillus novofumigatus IBT 16806. Proteins placed by automatic annotation (unreviewed entries).

Sub-pathway: (S)-malate from isocitrate
Step 2 of 2: malate synthase (EC 2.3.3.9). Genes: P174DRAFT_419847 (A0A2I1CEA0)
  glyoxylate + acetyl-CoA + H2O = (S)-malate + CoA + H(+) [RHEA:18181]

Pathway: glyoxylate cycle (carbohydrate metabolism) in Aspergillus novofumigatus IBT 16806.
